RNA processing > RNA 3'-end processing > mRNA polyadenylation > poly(A) RNA polymerase activity > poly(A) RNA polymerase regulatory protein
Quercus lobata, MapMan bin assignment (PLAZA 5.0)

Identifier: 16.3.1.1.2
Parent bin: RNA processing > RNA 3'-end processing > mRNA polyadenylation > poly(A) RNA polymerase activity

Genes assigned to this bin (4):
LOC115968108, QL06p048439, QL09p027326, QL11p018779
